MapMan bin: Nucleotide metabolism > purines > ribonucleotide (RN) anabolism > bifunctional 5-aminoimidazole-4-carboxamide RN transformylase and IMP cyclohydrolase
Species: Brachypodium distachyon
Database: MapMan bin assignment (PLAZA 5.0)
Identifier: 6.1.1.9
Parent bin: Nucleotide metabolism > purines > ribonucleotide (RN) anabolism

Genes assigned to this bin (2):
- Bradi4g24880
- LOC100832978 (bifunctional purine biosynthesis protein PurH)
